Regulon: Bv9_209530_aktr targets
Species: Beta vulgaris
Database: PlantRegMap
Method: promoter scan with the factor's binding motif, no further support

Genes with the motif in their promoter (525):
Bv1_000080_ayqs, Bv1_000580_zjoi, Bv1_000950_twpf, Bv1_001860_nkmm, Bv1_002840_fojr, Bv1_003820_kwau, Bv1_005230_jshn, Bv1_005380_uwpa, Bv1_007870_wwur, Bv1_007990_hyna, Bv1_008740_sden, Bv1_009150_rimi, Bv1_009410_xxqn, Bv1_010160_ydsd, Bv1_010261z54, Bv1_010270_waer, Bv1_011261z76, Bv1_011570_dmja, Bv1_012690_kowe, Bv1_013060_tjqh, Bv1_013410_xfpp, Bv1_014200_ohpd, Bv1_015020_qzgy, Bv1_015790_ndxy, Bv1_015800_zdzp,
Bv1_015880_comz, Bv1_016170_tqgx, Bv1_016680_ryfa, Bv1_016700_orqr, Bv1_016710_czng, Bv1_018700_nyhf, Bv1_019400_pdsk, Bv1_019720_npmu, Bv1_019730_ozxa, Bv1_020710_zagw, Bv1_020990_cdhg, Bv1_021270_jkax, Bv1_022870_gpco, Bv1_023170_uzhz, Bv1_023270_kmfz, Bv2_023470_huft, Bv2_023930_xoxp, Bv2_024180_rznk, Bv2_024330_ftho, Bv2_024380_cxzp, Bv2_025180_zzst, Bv2_025350_ofxy, Bv2_026110_ddkr, Bv2_026570_ewft, Bv2_026970_sinx,
Bv2_028040_qxrz, Bv2_029881z343, Bv2_030140_keua, Bv2_030510_ueri, Bv2_030520_kmou, Bv2_030820_uzuf, Bv2_031090_zfid, Bv2_032091z360, Bv2_032181z361, Bv2_032860_rqef, Bv2_033130_kiet, Bv2_033380_nnpz, Bv2_033471z372, Bv2_035180_exdm, Bv2_035461z385, Bv2_035710_aeze, Bv2_035780_qzju, Bv2_035860_wrdm, Bv2_036140_unun, Bv2_037890_dmzz, Bv2_038371z490, Bv2_038381z491, Bv2_038670_ihau, Bv2_038890_mpsq, Bv2_038910_zrkr,
Bv2_039580_ddgj, Bv2_039811z536, Bv2_040100_doow, Bv2_040441z553, Bv2_041100_djsj, Bv2_041170_fniw, Bv2_041211z567, Bv2_041570_racm, Bv2_042190_rfmm, Bv2_043230_fohn, Bv2_043510_sqnh, Bv2_043520_iauw, Bv2_043640_dftx, Bv2_044031z592, Bv2_044600_drzk, Bv2_046401z630, Bv2_046471z633, Bv3_049350_etjg, Bv3_050290_cugi, Bv3_051180_ookz, Bv3_051360_kzro, Bv3_051790_khua, Bv3_052600_gmho, Bv3_052830_zdiu, Bv3_052840_eaiz,
Bv3_053690_sscj, Bv3_054810_nunz, Bv3_055660_djfs, Bv3_056200_gsfa, Bv3_056970_fpig, Bv3_057420_ngrs, Bv3_057670_wahd, Bv3_057970_xsqa, Bv3_058050_tjsy, Bv3_058230_gouj, Bv3_058250_tnnj, Bv3_059300_skcy, Bv3_059490_iiqp, Bv3_059700_dtto, Bv3_059770_whti, Bv3_059910_csuc, Bv3_059920_wfuy, Bv3_060190_wrkx, Bv3_060461z778, Bv3_061050_kqqj, Bv3_061060_ycjd, Bv3_061250_sjdx, Bv3_061390_cuum, Bv3_061560_ehgy, Bv3_061750_mtgu,
Bv3_064350_xomh, Bv3_064970_ytre, Bv3_065970_kmkf, Bv3_066080_qmgn, Bv3_066630_ghrs, Bv3_067020_agzr, Bv3_068151z849, Bv3_068770_ahcc, Bv3_069060_ftzr, Bv3_069520_qyff, Bv3_069840_dzdt, Bv3_070001z905, Bv3_070190_ocqo, Bv3_070800_jzaa, Bv4_072940_cahr, Bv4_072950_szuu, Bv4_072960_qyow, Bv4_074290_dmir, Bv4_074960_ptar, Bv4_075130_zakr, Bv4_076230_xzpy, Bv4_076250_qyyp, Bv4_077150_kugr, Bv4_077450_puxj, Bv4_078780_iktm,
Bv4_079110_tgus, Bv4_079810_xnzt, Bv4_081320_zcno, Bv4_081370_guih, Bv4_081570_dxkd, Bv4_082000_hhjh, Bv4_082040_nnyq, Bv4_082120_ascg, Bv4_082771z992, Bv4_082800_thds, Bv4_084060_ugiy, Bv4_085481z1057, Bv4_085710_gdzh, Bv4_086700_andu, Bv4_086871z1091, Bv4_086921z1104, Bv4_086990_pgms, Bv4_089990_ssiu, Bv4_091370_wtjc, Bv4_092160_nehd, Bv4_092670_uetk, Bv4_092841z1166, Bv4_093031z1172, Bv4_093660_ywms, Bv4_094840_csri,
Bv4_095140_ondm, Bv4_095280_tguk, Bv4_095660_tuto, Bv4_095750_qknz, Bv4_097090_qsen, Bv5_098420_gsoo, Bv5_098570_qese, Bv5_098950_yfjs, Bv5_098980_okfk, Bv5_099760_ytuw, Bv5_100170_wijc, Bv5_100510_ttjr, Bv5_100540_ujcz, Bv5_100650_wrkf, Bv5_101930_kqka, Bv5_102340_otej, Bv5_102540_koru, Bv5_103981z1342, Bv5_104110_jxey, Bv5_104420_piyx, Bv5_104611z1352, Bv5_105020_gnzi, Bv5_105310_jiye, Bv5_106340_yyat, Bv5_106961z1381,
Bv5_107300_qsww, Bv5_108260_qnfz, Bv5_110181z1474, Bv5_111790_uejn, Bv5_113200_zmoe, Bv5_113310_qciz, Bv5_114940_uxxg, Bv5_116770_zdsi, Bv5_116860_caxr, Bv5_117270_qhwj, Bv5_117360_gnoo, Bv5_117750_ncem, Bv5_118060_ttqx, Bv5_120590_ttjm, Bv5_121090_zxzp, Bv5_121140_kicm, Bv5_121690_pcei, Bv5_122250_frfu, Bv5_122430_nepd, Bv5_122440_rhcw, Bv5_123050_hxqd, Bv5_123430_wpmk, Bv5_123821z1677, Bv5_123970_qfpc, Bv5_123980_rswg,
Bv5_124150_sffh, Bv5_124920_mnce, Bv5_125030_qdzn, Bv5_125160_jics, Bv5_126100_ryfn, Bv5_126410_cetj, Bv6_128350_hihc, Bv6_128450_onnj, Bv6_129820_ejjo, Bv6_132240_tzqh, Bv6_132430_meac, Bv6_134310_nhdz, Bv6_134630_rqij, Bv6_135910_stpo, Bv6_136310_dafd, Bv6_136370_gyte, Bv6_136501z1828, Bv6_136580_qmto, Bv6_136621z1830, Bv6_137331z1836, Bv6_137430_uxkf, Bv6_138540_yedf, Bv6_138861z1861, Bv6_139210_qyxn, Bv6_139650_odmi,
Bv6_143581z2014, Bv6_144281z2052, Bv6_144441z2064, Bv6_145200_cyrw, Bv6_146040_jsnf, Bv6_146130_ojqr, Bv6_146410_rous, Bv6_146850_gsti, Bv6_150830_kuap, Bv6_152290_uuqi, Bv6_153250_jahc, Bv6_153360_huwe, Bv6_153440_jmhr, Bv6_153810_mtwr, Bv6_154970_rzrn, Bv6_155690_jfpo, Bv7_156900_qcjq, Bv7_157180_ucdz, Bv7_157480_qhun, Bv7_157850_esdc, Bv7_158010_kchi, Bv7_158310_dwpm, Bv7_159790_ftfc, Bv7_160171z2294, Bv7_160250_ctdh,
Bv7_161291z2316, Bv7_162250_pymu, Bv7_162380_qryi, Bv7_162990_zorj, Bv7_163040_jgmc, Bv7_163520_xfto, Bv7_163691z2379, Bv7_163820_rrim, Bv7_164080_zgnq, Bv7_165460_dguw, Bv7_165531z2470, Bv7_165680_eeog, Bv7_165870_diie, Bv7_166050_krpd, Bv7_166360_krek, Bv7_166590_tyka, Bv7_167400_gtyj, Bv7_167961z2565, Bv7_168551z2575, Bv7_169080_scmp, Bv7_169550_ummh, Bv7_169580_cszx, Bv7_170410_zhgp, Bv7_171660_apfg, Bv7_172480_gqia,
Bv7_173310_xfth, Bv7_173500_qisx, Bv7_173880_sudx, Bv7_174370_yeak, Bv7_177080_crwf, Bv7_177110_dcmt, Bv7_177271z2619, Bv7_177360_rasf, Bv7_177370_dhkf, Bv7_177420_qnsu, Bv7_177441z2634, Bv7_178680_zshw, Bv7_179931z2673, Bv7_180600_jhen, Bv8_181240_ocgi, Bv8_181741z2704, Bv8_182030_rman, Bv8_182320_drtj, Bv8_183630_piau, Bv8_183950_pehg, Bv8_187001z2754, Bv8_187060_csqg, Bv8_187610_aduu, Bv8_187911z2804, Bv8_188121z2823,
Bv8_188210_uujd, Bv8_188790_dwqn, Bv8_189980_dfhu, Bv8_190040_dzmo, Bv8_190130_cgtc, Bv8_190160_ecxq, Bv8_190180_ktgn, Bv8_190181z2895, Bv8_190340_eqhx, Bv8_190380_fcje, Bv8_190440_esqs, Bv8_190500_kwfo, Bv8_190780_dqjy, Bv8_191431z2913, Bv8_191790_irtp, Bv8_192730_acrr, Bv8_194110_xjnu, Bv8_194370_xaed, Bv8_194450_rkme, Bv8_194650_ymjn, Bv8_194760_ukde, Bv8_194800_rhkg, Bv8_195300_puof, Bv8_196830_edgs, Bv8_197630_nuix,
Bv8_198730_khqq, Bv8_199161z2943, Bv8_200140_nwdg, Bv8_200680_gmst, Bv8_201550_ppje, Bv8_202050_zetn, Bv9_203100_pswr, Bv9_204101z3024, Bv9_206110_oaka, Bv9_207770_iwws, Bv9_209091z3185, Bv9_209471z3200, Bv9_211310_diws, Bv9_212190_zpuh, Bv9_212421z3278, Bv9_212630_hgzr, Bv9_213040_nxdo, Bv9_213310_eeds, Bv9_213580_wswy, Bv9_214390_gyof, Bv9_215390_firz, Bv9_216281z3314, Bv9_217450_dkdw, Bv9_217580_idyz, Bv9_217850_iajk,
Bv9_217890_uggp, Bv9_218110_tmow, Bv9_218220_kaca, Bv9_218650_cczg, Bv9_219520_hqqh, Bv9_219810_xnsc, Bv9_220370_fzmk, Bv9_223260_jgfr, Bv9_223460_anmu, Bv9_223980_zpjn, Bv9_224000_xpgi, Bv9_224890_qmqh, Bv9_224950_yowf, Bv9_225101z3349, Bv9_225370_znnz, Bv9_225690_jnxa, Bv_001430_jzfi, Bv_002020_hawa, Bv_002150_hdxy, Bv_003220_kikm, Bv_003531z109, Bv_003791z122, Bv_003940_ujja, Bv_004580_srgo, Bv_005680_ikut,
Bv_005921z183, Bv_006260_riex, Bv_006510_qcir, Bv_007210_orig, Bv_007350_ozzh, Bv_007820_yzri, Bv_009380_kdpp, Bv_009910_jcmg, Bv_010060_qgnz, Bv_012791z397, Bv_013300_ndyt, Bv_013530_fgud, Bv_013580_dteq, Bv_013640_epzh, Bv_014241z463, Bv_014410_inqf, Bv_015120_jpos, Bv_015170_wwqc, Bv_015241z512, Bv_015270_fmcj, Bv_016090_swqu, Bv_016641z638, Bv_017031z702, Bv_017211z726, Bv_017741z840,
Bv_018021z876, Bv_018030_zeak, Bv_018331z936, Bv_018821z1008, Bv_019061z1077, Bv_019341z1142, Bv_019390_rtmg, Bv_019391z1157, Bv_019691z1236, Bv_020651z1398, Bv_020691z1401, Bv_020861z1416, Bv_020971z1453, Bv_021981z1625, Bv_021990_gwqo, Bv_022171z1677, Bv_023011z1844, Bv_023121z1863, Bv_023491z1965, Bv_023860_wmog, Bv_024741z2174, Bv_024841z2198, Bv_025461z2319, Bv_025671z2358, Bv_025781z2385,
Bv_025881z2414, Bv_026561z2570, Bv_026720_hjwt, Bv_027011z2663, Bv_027141z2703, Bv_027691z2840, Bv_028211z2948, Bv_028220_rkqm, Bv_028231z2954, Bv_028240_amfd, Bv_028301z2965, Bv_028340_cnej, Bv_029501z3288, Bv_029851z3362, Bv_030171z3434, Bv_030651z3572, Bv_030690_heoe, Bv_030811z3626, Bv_030911z3667, Bv_031841z3917, Bv_032171z3995, Bv_032531z4112, Bv_032751z4199, Bv_032941z4280, Bv_033760_areo,
Bv_033890_ojij, Bv_033931z4613, Bv_034081z4657, Bv_034111z4672, Bv_034160_eozw, Bv_034381z4764, Bv_034391z4768, Bv_034391z4769, Bv_034520_tqwi, Bv_034550_swkh, Bv_034591z4824, Bv_034710_ramc, Bv_034770_idpc, Bv_034771z4870, Bv_034771z4872, Bv_034951z4943, Bv_036651z5615, Bv_037040_uioq, Bv_037101z5829, Bv_037131z5836, Bv_037140_skxe, Bv_037271z5880, Bv_037401z5943, Bv_037601z6044, Bv_037841z6134,
Bv_037841z6135, Bv_038201z6316, Bv_038240_edpm, Bv_038411z6422, Bv_038420_sgtq, Bv_038861z6599, Bv_039331z6811, Bv_039381z6833, Bv_039511z6901, Bv_039560_fwyf, Bv_039681z7015, Bv_040061z7189, Bv_040801z7593, Bv_041311z7860, Bv_041441z7935, Bv_041641z8062, Bv_041661z8078, Bv_041821z8155, Bv_041840_fnri, Bv_041931z8265, Bv_041940_dhkr, Bv_042371z8622, Bv_042491z8722, Bv_042871z9030, Bv_042901z9094
